Organism: Massilia cellulosiltytica. Proteins placed by automatic annotation (unreviewed entries).

Member: galactokinase (EC 2.7.1.6). Genes: galK (GPY61_07810, A0A7X3FYS0)
  alpha-D-galactose + ATP = alpha-D-galactose 1-phosphate + ADP + H(+) [RHEA:13553]
Member: UDP-glucose--hexose-1-phosphate uridylyltransferase (EC 2.7.7.12). Genes: GPY61_07815 (A0A7X3FXG6), galT (GPY61_28730, A0A7X3KB04)
  alpha-D-galactose 1-phosphate + UDP-alpha-D-glucose = alpha-D-glucose 1-phosphate + UDP-alpha-D-galactose [RHEA:13989]
Member: UDP-glucose 4-epimerase (EC 5.1.3.2). Genes: galE (GPY61_09425, A0A7X3K764)
  UDP-alpha-D-glucose = UDP-alpha-D-galactose [RHEA:22168]

Pathway: galactose metabolism (carbohydrate metabolism) in Massilia cellulosiltytica.
